UDP-alpha-D-xylose biosynthesis in Brachyspira pilosicoli P43/6/78

Class: Nucleotide-sugar biosynthesis. Proteins placed by automatic annotation (unreviewed entries).

Other members. Genes: BPP43_09370 (A0A3B6VMG3)
